A KEGG organism pathway
Organism: Streptomyces gobiensis (Prokaryotes > Bacteria > Actinomycetota > Streptomyces)
Genes are placed on KEGG's reference pathway by orthology. The organism may not use every step.

Reaction sequence 1 (genes listed for only part of it)
1. L-Tyrosine <=> 3-(4-Hydroxyphenyl)pyruvate. L-Tyrosine + 2-Oxoglutarate <=> 3-(4-Hydroxyphenyl)pyruvate + L-Glutamate (R00734, EC 2.6.1.1, 2.6.1.9). Catalysed by aspartate aminotransferase: test1122_16155; histidinol-phosphate aminotransferase: cobC (test1122_02395), test1122_03330, hisC (test1122_12815).
2. 3-(4-Hydroxyphenyl)pyruvate => Homogentisate. 3-(4-Hydroxyphenyl)pyruvate + Oxygen <=> Homogentisate + CO2 (R02521, EC 1.13.11.27). Catalysed by 4-hydroxyphenylpyruvate dioxygenase: hppD (test1122_07970).
3. Homogentisate => 4-Maleylacetoacetate. Homogentisate + Oxygen <=> 4-Maleylacetoacetate (R02519, EC 1.13.11.5). Catalysed by homogentisate 1,2-dioxygenase: hmgA (test1122_01690).
4. 4-Maleylacetoacetate => 4-Fumarylacetoacetate. Reaction R03181. No gene is listed for this step.
5. 4-Fumarylacetoacetate => Acetoacetate + Fumarate. Acetoacetate + Fumarate <=> 4-Fumarylacetoacetate + H2O (R01364, EC 3.7.1.2). Catalysed by fumarylacetoacetase: fahA (test1122_15540).

Further reactions
  5-Carboxymethyl-2-hydroxymuconate <=> 5-Carboxy-2-oxohept-3-enedioate (R04379, EC 5.3.3.10). Catalysed by 5-carboxymethyl-2-hydroxymuconate isomerase: test1122_04305.
  L-Tyrosine => 3,4-Dihydroxy-L-phenylalanine. L-Tyrosine + Oxygen <=> 3,4-Dihydroxy-L-phenylalanine + H2O (R00731, EC 1.14.18.1). Catalysed by tyrosinase: test1122_24460.
  5,6-Dihydroxyindole => Indole-5,6-quinone. 2 5,6-Dihydroxyindole + Oxygen <=> 2 Indole-5,6-quinone + 2 H2O (R04884, EC 1.14.18.1). Catalysed by tyrosinase: test1122_24460.
  2,5-Dihydroxybenzoate => Maleylpyruvate. 2,5-Dihydroxybenzoate + Oxygen <=> Maleylpyruvate (R02656, EC 1.13.11.4). Catalysed by gentisate 1,2-dioxygenase: test1122_10880.
  Maleylpyruvate <=> 3-Fumarylpyruvate (R03868, EC 5.2.1.4). Catalysed by maleylpyruvate isomerase: test1122_02675.
  4-Hydroxyphenylacetate => 3,4-Dihydroxyphenylacetate. 4-Hydroxyphenylacetate + Oxygen + NADH + H+ <=> 3,4-Dihydroxyphenylacetate + NAD+ + H2O (R02698, EC 1.14.14.9). Catalysed by 4-hydroxyphenylacetate 3-monooxygenase: test1122_23020.
  L-Tyrosine => Dopaquinone. 3,4-Dihydroxy-L-phenylalanine + L-Tyrosine + Oxygen <=> Dopaquinone + 3,4-Dihydroxy-L-phenylalanine + H2O (R02078, EC 1.14.18.1). Catalysed by tyrosinase: test1122_24460.
  Succinate semialdehyde => Succinate. Succinate semialdehyde + NAD+ + H2O <=> Succinate + NADH + H+ (R00713, EC 1.2.1.16). Catalysed by succinate-semialdehyde dehydrogenase / glutarate-semialdehyde dehydrogenase: test1122_16610.
  Succinate semialdehyde => Succinate. Succinate semialdehyde + NADP+ + H2O <=> Succinate + NADPH + H+ (R00714, EC 1.2.1.16, 1.2.1.79). Catalysed by succinate-semialdehyde dehydrogenase / glutarate-semialdehyde dehydrogenase: test1122_16610.
  3-Hydroxyphenylacetate => 3,4-Dihydroxyphenylacetate. 3-Hydroxyphenylacetate + Oxygen + NADH + H+ <=> 3,4-Dihydroxyphenylacetate + NAD+ + H2O (R03299, EC 1.14.14.9). Catalysed by 4-hydroxyphenylacetate 3-monooxygenase: test1122_23020.
  3,4-Dihydroxyphenylethyleneglycol <=> 3,4-Dihydroxymandelaldehyde. 3,4-Dihydroxyphenylethyleneglycol + NAD+ <=> 3,4-Dihydroxymandelaldehyde + NADH + H+ (R04880, EC 1.1.1.1). Catalysed by S-(hydroxymethyl)glutathione dehydrogenase / alcohol dehydrogenase: test1122_01675, test1122_04825.

Name of this pathway: Tyrosine metabolism - Streptomyces gobiensis
KEGG pathway sgob00350
Class: Metabolism > Amino acid metabolism
